Organism: Anaerobacillus alkalidiazotrophicus. Proteins placed by automatic annotation (unreviewed entries).

Sub-pathway: L-histidine from 5-phospho-alpha-D-ribose 1-diphosphate
Step 1 of 9: ATP phosphoribosyltransferase (EC 2.4.2.17). Genes: hisG (BKP45_07460, A0A1S2M913)
  1-(5-phospho-beta-D-ribosyl)-ATP + diphosphate = 5-phospho-alpha-D-ribose 1-diphosphate + ATP [RHEA:18473]
Step 3 of 9: phosphoribosyl-AMP cyclohydrolase (EC 3.5.4.19); phosphoribosyl-ATP diphosphatase (EC 3.6.1.31). Genes: hisI (BKP45_07490, A0A1S2M8V2)
  1-(5-phospho-beta-D-ribosyl)-5'-AMP + H2O = 1-(5-phospho-beta-D-ribosyl)-5-[(5-phospho-beta-D-ribosylamino)methylideneamino]imidazole-4-carboxamide [RHEA:20049]
  1-(5-phospho-beta-D-ribosyl)-ATP + H2O = 1-(5-phospho-beta-D-ribosyl)-5'-AMP + diphosphate + H(+) [RHEA:22828]
Step 4 of 9: 1-(5-phosphoribosyl)-5-[(5-phosphoribosylamino)methylideneamino]imidazole-4-carboxamide isomerase (EC 5.3.1.16). Genes: hisA (BKP45_07480, A0A1S2M8U4)
  1-(5-phospho-beta-D-ribosyl)-5-[(5-phospho-beta-D-ribosylamino)methylideneamino]imidazole-4-carboxamide = 5-[(5-phospho-1-deoxy-D-ribulos-1-ylimino)methylamino]-1-(5-phospho-beta-D-ribosyl)imidazole-4-carboxamide [RHEA:15469]
Step 5 of 9: imidazole glycerol-phosphate synthase (EC 4.3.2.10). Genes: hisF (BKP45_07485, A0A1S2MBJ0)
  5-[(5-phospho-1-deoxy-D-ribulos-1-ylimino)methylamino]-1-(5-phospho-beta-D-ribosyl)imidazole-4-carboxamide + L-glutamine = D-erythro-1-(imidazol-4-yl)glycerol 3-phosphate + 5-amino-1-(5-phospho-beta-D-ribosyl)imidazole-4-carboxamide + L-glutamate + H(+) [RHEA:24793]
Step 5 of 9: imidazole glycerol-phosphate synthase (EC 4.3.2.10); glutaminase (EC 3.5.1.2). Genes: hisH (BKP45_07475, A0A1S2M970)
  5-[(5-phospho-1-deoxy-D-ribulos-1-ylimino)methylamino]-1-(5-phospho-beta-D-ribosyl)imidazole-4-carboxamide + L-glutamine = D-erythro-1-(imidazol-4-yl)glycerol 3-phosphate + 5-amino-1-(5-phospho-beta-D-ribosyl)imidazole-4-carboxamide + L-glutamate + H(+) [RHEA:24793]
  L-glutamine + H2O = L-glutamate + NH4(+) [RHEA:15889]
Step 6 of 9: imidazoleglycerol-phosphate dehydratase (EC 4.2.1.19). Genes: hisB (BKP45_07470, A0A1S2M876)
  D-erythro-1-(imidazol-4-yl)glycerol 3-phosphate = 3-(imidazol-4-yl)-2-oxopropyl phosphate + H2O [RHEA:11040]
Step 7 of 9: histidinol-phosphate transaminase (EC 2.6.1.9). Genes: hisC (BKP45_03985, A0A1S2MBR1)
  L-histidinol phosphate + 2-oxoglutarate = 3-(imidazol-4-yl)-2-oxopropyl phosphate + L-glutamate [RHEA:23744]
Step 8 of 9: histidinol-phosphatase (EC 3.1.3.15). Genes: BKP45_14300 (A0A1S2M5K7), BKP45_05905 (A0A1S2MBP5)
  L-histidinol phosphate + H2O = L-histidinol + phosphate [RHEA:14465]
Step 9 of 9: histidinol dehydrogenase (EC 1.1.1.23). Genes: hisD (BKP45_07465, A0A1S2M8L8)
  L-histidinol + 2 NAD(+) + H2O = L-histidine + 2 NADH + 3 H(+) [RHEA:20641]

Not placed at a step:
Other members. Genes: hisZ (BKP45_07455, A0A1S2M893)

Pathway: L-histidine biosynthesis (amino-acid biosynthesis) in Anaerobacillus alkalidiazotrophicus.
